ADP-L-glycero-beta-D-manno-heptose biosynthesis in Neisseria sicca ATCC 29256

Class: Nucleotide-sugar biosynthesis. Proteins placed by automatic annotation (unreviewed entries).

Sub-pathway: ADP-L-glycero-beta-D-manno-heptose from D-glycero-beta-D-manno-heptose 7-phosphate
Step 4 of 4: ADP-glyceromanno-heptose 6-epimerase (EC 5.1.3.20). Genes: hldD (NEISICOT_00568, C6M230)
  ADP-D-glycero-beta-D-manno-heptose = ADP-L-glycero-beta-D-manno-heptose [RHEA:17577]
